Organism: Microlunatus soli. Proteins placed by automatic annotation (unreviewed entries).

Sub-pathway: D-fructose 6-phosphate from N-acetylneuraminate
Step 3 of 5: N-acylglucosamine-6-phosphate 2-epimerase (EC 5.1.3.9). Genes: nanE (SAMN04489812_2641, A0A1H1U5D5)
  an N-acyl-D-glucosamine 6-phosphate = an N-acyl-D-mannosamine 6-phosphate [RHEA:23932]

Pathway: N-acetylneuraminate degradation (amino-sugar metabolism) in Microlunatus soli.
